Organism: Hordeum vulgare
Source: MapMan bin assignment (PLAZA 5.0)

Genes assigned to this bin (1):
- Horvu_MOREX_7H01G630500

MapMan bin: Vesicle trafficking > post-Golgi trafficking > vesicle tethering > RAB-GTPase membrane association > RAB-GTPase geranylgeranyltransferase (RGT) complex > subunit alpha
Identifier: 22.3.4.4.1.1
Parent bin: Vesicle trafficking > post-Golgi trafficking > vesicle tethering > RAB-GTPase membrane association > RAB-GTPase geranylgeranyltransferase (RGT) complex
